Pathway: Acarbose and validamycin biosynthesis - Rhizobium sp. Kim5
KEGG pathway rhk00525
Organism: Rhizobium sp. Kim5 (Prokaryotes > Bacteria > Alphaproteobacteria > Rhizobium)
Derived from the reference map by orthology, which does not show that the pathway is active here.
Class: Metabolism > Biosynthesis of other secondary metabolites

[Reactions]
* D-Glucose 1-phosphate => dTDP-glucose. dTTP + D-Glucose 1-phosphate <=> Diphosphate + dTDP-glucose (R02328, EC 2.7.7.24). Catalysed by glucose-1-phosphate thymidylyltransferase: rmlA-1 (Kim5_CH00895), rmlA-2 (Kim5_CH01641).
* dTDP-glucose => dTDP-4-oxo-6-deoxy-D-glucose. dTDP-glucose <=> dTDP-4-oxo-6-deoxy-D-glucose + H2O (R06513, EC 4.2.1.46). Catalysed by dTDP-glucose 4,6-dehydratase: rfbB (Kim5_CH01643).

[Compounds on the reference map, across all species]
D-Glucose 1-phosphate; dTDP-glucose; dTDP-4-amino-4,6-dideoxy-D-glucose; Acarbose; dTDP-4-oxo-6-deoxy-D-glucose; Validamycin A; 2-epi-5-epi-Valiolone; 2-epi-5-epi-Valiolone 7-phosphate; 5-epi-Valiolone 7-phosphate; 5-epi-Valiolone; 2-Keto-5-epi-valiolone; Valienone; Valienone 7-phosphate; Salbostatin; Cetoniacytone A; Validoxylamine A; alpha-D-Sedoheptulopyranose 7-phosphate; Acarbose 7IV-phosphate; 5-epi-Valiolol 7-phosphate; 1-epi-Valienol 7-phosphate; 1,7-Diphospho-1-epi-valienol; NDP-1-epi-valienol 7-phosphate; dTDP-acarviose-7-phosphate; 1-epi-Valienol 1-phosphate; NDP-1-epi-valienol; Salbostatin 6'-phosphate; Validamine 7-phosphate; Validone 7-phosphate; Validoxylamine A 7'-phosphate; 2-Amino-5-epi-valiolone; 2-Aminovalienone; Cetoniacytone B; Validamycin B; Valienol 1-phosphate; GDP-valienol; Valienol 7-phosphate

[Related pathways]
* Pentose phosphate pathway; Amino sugar and nucleotide sugar metabolism
